One subsystem of EMBL GEMs Streptomyces katrae S3, a genome-scale metabolic model of Streptomyces katrae S3: 9 reactions and 9 genes.
The model file names no subsystems; reactions are grouped by the subsystem or pathway that their identifiers have in BiGG, VMH, KEGG or MetaCyc, so a group may be only a fragment of its pathway.

reaction | equation | compartment | EC | gene rule | PMID
2-dehydro-3-deoxy-phosphogluconate aldolase | 2-Dehydro-3-deoxy-D-gluconate 6-phosphate → Glyceraldehyde 3-phosphate + Pyruvate | cytosol | 4.1.2.55 | WP_079432113.1 | -
Transaldolase | Glyceraldehyde 3-phosphate + Sedoheptulose 7-phosphate ⇌ D-Erythrose 4-phosphate + D-Fructose 6-phosphate | cytosol | 2.2.1.2 | WP_079425699.1 | -
Transketolase | D-Erythrose 4-phosphate + D-Xylulose 5-phosphate ⇌ D-Fructose 6-phosphate + Glyceraldehyde 3-phosphate | cytosol | 2.2.1.1 | WP_079425696.1 | -
Transketolase | Alpha-D-Ribose 5-phosphate + D-Xylulose 5-phosphate ⇌ Glyceraldehyde 3-phosphate + Sedoheptulose 7-phosphate | cytosol | 2.2.1.1 | WP_079425696.1 | -
Glucose 6-phosphate dehydrogenase | D-Glucose 6-phosphate + NADP+ ⇌ 6-phospho-D-glucono-1,5-lactone + H+ + NADPH | cytosol | 1.1.1.49 | WP_079425701.1 | -
6-phosphogluconolactonase | 6-phospho-D-glucono-1,5-lactone + H2O → 6-Phospho-D-gluconate + H+ | cytosol | 3.1.1.31 | WP_079424433.1 or WP_079425706.1 | -
Phosphogluconate dehydrogenase | 6-Phospho-D-gluconate + NADP+ → CO2 + NADPH + D-Ribulose 5-phosphate | cytosol | 1.1.1.44 | WP_079428603.1 | -
Ribulose 5-phosphate 3-epimerase | D-Ribulose 5-phosphate ⇌ D-Xylulose 5-phosphate | cytosol | 5.1.3.1 | WP_079424992.1 | -
Ribose-5-phosphate isomerase | Alpha-D-Ribose 5-phosphate ⇌ D-Ribulose 5-phosphate | cytosol | 5.3.1.6 | WP_045946306.1 | -

Subsystem: Pentose phosphate pathway